One subsystem of EMBL GEMs Thermus igniterrae ATCC 700962, a genome-scale metabolic model of Thermus igniterrae ATCC 700962: 4 reactions and 3 genes.
The model file names no subsystems; reactions are grouped by the subsystem or pathway that their identifiers have in BiGG, VMH, KEGG or MetaCyc, so a group may be only a fragment of its pathway.

- Adenosine 5'-phosphosulfate + Reduced thioredoxin => AMP + 2 H+ + Sulfite + Oxidized thioredoxin in the cytosol. Adenosine 5'-phosphosulfate reductase; (EC 1.8.4.10), encoded by WP_018110390.1.
- 3 H2O + 3 NADP+ + Methanethiol <=> 4 H+ + Methanesulfonate + 3 NADPH in the cytosol. Metanesulfonate reductase  NADPH2 (EC 1.8.2.2), no gene assigned.
- 3 Menaquinol 8 [cytosol] + 2 H+ [periplasm] + Sulfite [periplasm] => 3 Menaquinone 8 [cytosol] + 3 H2O [periplasm] + Hydrogen sulfide [periplasm]. Sulfite reductase (menaquinol) periplasmic, encoded by WP_018110425.1 and WP_026174911.1.
- 8 H+ + Sulfite + 6 Periplasmic cytochromes c type - reduced => 3 H2O + Hydrogen sulfide + 6 Periplasmic cytochromes c type oxidized in the periplasm. Sulfite reductase (cytochrome) periplasmic, encoded by WP_026174911.1.

Subsystem: Sulfur metabolism